Tetrahydrofolate interconversion in Consotaella salsifontis

Class: One-carbon metabolism. Proteins placed by automatic annotation (unreviewed entries).

Member: glycine hydroxymethyltransferase (EC 2.1.2.1); D-alanine 2-hydroxymethyltransferase (EC 2.1.2.7). Genes: glyA (SAMN05428963_103329, A0A1T4P3X0)
  (6R)-5,10-methylene-5,6,7,8-tetrahydrofolate + glycine + H2O = (6S)-5,6,7,8-tetrahydrofolate + L-serine [RHEA:15481]
  (6R)-5,10-methylene-5,6,7,8-tetrahydrofolate + D-alanine + H2O = 2-methylserine + (6S)-5,6,7,8-tetrahydrofolate [RHEA:10064]
Member: methylenetetrahydrofolate reductase (NADH) (EC 1.5.1.54); methylenetetrahydrofolate reductase [NAD(P)H] (EC 1.5.1.20). Genes: SAMN05428963_10253 (A0A1T4MB52)
  (6S)-5-methyl-5,6,7,8-tetrahydrofolate + NAD(+) = (6R)-5,10-methylene-5,6,7,8-tetrahydrofolate + NADH + H(+) [RHEA:19821]
Member: methenyltetrahydrofolate cyclohydrolase (EC 3.5.4.9); methylenetetrahydrofolate dehydrogenase (NADP(+)) (EC 1.5.1.5). Genes: folD (SAMN05428963_105178, A0A1T4QQ47)
  (6R)-5,10-methenyltetrahydrofolate + H2O = (6R)-10-formyltetrahydrofolate + H(+) [RHEA:23700]
  (6R)-5,10-methylene-5,6,7,8-tetrahydrofolate + NADP(+) = (6R)-5,10-methenyltetrahydrofolate + NADPH [RHEA:22812]
